Starch and sucrose metabolism - Haloferax gibbonsii
KEGG pathway hgi00500
Organism: Haloferax gibbonsii (Prokaryotes > Archaea > Methanobacteriota > Haloferax)
Derived from the reference map by orthology, which does not show that the pathway is active here.
Only part of this genome's gene assignments is listed here.
Class: Metabolism > Carbohydrate metabolism

## Reactions
- UDP-glucose => Amylose. UDP-glucose + Amylose <=> UDP + Amylose (R00292, EC 2.4.1.11). Catalysed by glycogen synthase: ABY42_07390.
- Starch => D-Glucose 1-phosphate. Starch + Orthophosphate <=> Amylose + D-Glucose 1-phosphate (R02111, EC 2.4.1.1). Catalysed by 4-alpha-glucanotransferase: ABY42_08220.
- D-Glucose 1-phosphate <=> D-Glucose 6-phosphate (R08639, EC 5.4.2.2). Catalysed by phosphomannomutase / phosphoglucomutase: ABY42_14910.
- D-Glucose => D-Glucose 6-phosphate. ATP + D-Glucose <=> ADP + D-Glucose 6-phosphate (R00299, EC 2.7.1.2). Catalysed by glucokinase: ABY42_01845.
- D-Glucose 6-phosphate <=> D-Fructose 6-phosphate (R00771, EC 5.3.1.9). Catalysed by glucose-6-phosphate isomerase: ABY42_09585.
- Cellobiose => D-Glucose. Cellobiose + H2O <=> 2 D-Glucose (R00306, EC 3.2.1.21). Catalysed by beta-glucosidase: ABY42_10160, ABY42_10380, ABY42_10385, ABY42_15105.
- Cellodextrin => Cellobiose + D-Glucose. Cellodextrin + (n-2) H2O <=> (n-2) D-Glucose + Cellobiose (R02887, EC 3.2.1.21). Catalysed by beta-glucosidase: ABY42_10160, ABY42_10380, ABY42_10385, ABY42_15105.
- Starch <=> Dextrin + Maltose (R02112, EC 3.2.1.133). Catalysed by cyclomaltodextrinase / maltogenic alpha-amylase / neopullulanase: ABY42_08360.
- Maltose => D-Glucose + Amylose. Amylose + n D-Glucose <=> n Maltose (R05196, EC 2.4.1.25). Catalysed by 4-alpha-glucanotransferase: ABY42_08220.
- Dextrin => D-Glucose. Dextrin + H2O <=> D-Glucose + Dextrin (R01791, EC 3.2.1.10). Catalysed by oligo-1,6-glucosidase: ABY42_09415, ABY42_09420.
- Cyclomaltodextrin => Maltodextrin. Cyclomaltodextrin + H2O <=> Maltodextrin (R03122, EC 3.2.1.54). Catalysed by cyclomaltodextrinase / maltogenic alpha-amylase / neopullulanase: ABY42_08360.
- Maltodextrin => Maltose. Maltodextrin + H2O <=> Maltose (R11262, EC 3.2.1.133). Catalysed by cyclomaltodextrinase / maltogenic alpha-amylase / neopullulanase: ABY42_08360.
- Sucrose => D-Glucose + D-Fructose. Sucrose + H2O <=> D-Fructose + D-Glucose (R00801, EC 3.2.1.10, 3.2.1.26). Catalysed by oligo-1,6-glucosidase: ABY42_09415, ABY42_09420; beta-fructofuranosidase: ABY42_09075.
- Sucrose 6-phosphate => D-Fructose + D-Glucose 6-phosphate. Sucrose 6-phosphate + H2O <=> D-Fructose + D-Glucose 6-phosphate (R03921, EC 3.2.1.26). Catalysed by beta-fructofuranosidase: ABY42_09075.
- Isomaltose => D-Glucose. Isomaltose + H2O <=> alpha-D-Glucose + D-Glucose (R01718, EC 3.2.1.10). Catalysed by oligo-1,6-glucosidase: ABY42_09415, ABY42_09420.
- Sucrose => Levan + D-Glucose. D-Glucose + Levan <=> Sucrose + Levan (R05140, EC 2.4.1.10). Catalysed by levansucrase: ABY42_09080.
- beta-D-Glucoside => D-Glucose. beta-D-Glucoside + H2O <=> D-Glucose + ROH (R03527, EC 3.2.1.21). Catalysed by beta-glucosidase: ABY42_10160, ABY42_10380, ABY42_10385, ABY42_15105.
